Organism: Glycomyces harbinensis. Proteins placed by automatic annotation (unreviewed entries).

Sub-pathway: FAD from FMN
Step 1 of 1: FAD synthase (EC 2.7.7.2); riboflavin kinase (EC 2.7.1.26). Genes: SAMN05216270_102434 (A0A1G6T1T8)
  FMN + ATP + H(+) = FAD + diphosphate [RHEA:17237]
  riboflavin + ATP = FMN + ADP + H(+) [RHEA:14357]

Pathway: FAD biosynthesis (cofactor biosynthesis) in Glycomyces harbinensis.
